A KEGG organism pathway
Organism: Cervus canadensis (wapiti) (Eukaryotes > Animals > Mammals > Artiodactyla)
Genes are placed on KEGG's reference pathway by orthology. The organism may not use every step.

Interactions and regulation (reference wiring, genes placed by orthology)
* Key: -> activation, -| inhibition, => induced expression, =| repressed expression, --- binding, -+- dissociation, ..> indirect effect, -/- lost interaction, ... state change.
* L-Adrenaline -> ADRB1/ADRB2/ADRB3
* ADRB1/ADRB2/ADRB3 -> 122448612 [GNAS]/122448614 [GNAS]/122454307 [GNAS]
* 122448612 [GNAS]/122448614 [GNAS]/122454307 [GNAS] -> ADCY5/ADCY6
* ADCY5/ADCY6 -> 3',5'-Cyclic AMP
* 3',5'-Cyclic AMP -> PRKACB/PRKACA
* PRKACB/PRKACA -> CREB1; KCNMA1
* CREB1 => REN
* L-Noradrenaline -> ADRB1/ADRB2/ADRB3
* Prostaglandin E2 -> PTGER2/PTGER4
* PTGER2/PTGER4 -> 122448612 [GNAS]/122448614 [GNAS]/122454307 [GNAS]
* Adenosine -> ADORA1
* ADORA1 -> GNAI2/GNAI3/GNAI1
* GNAI2/GNAI3/GNAI1 -| ADCY5/ADCY6
* ADCYAP1 -> ADCYAP1R1
* ADCYAP1R1 -> 122448612 [GNAS]/122448614 [GNAS]/122454307 [GNAS]
* AQP1 -> PTGER2/PTGER4 (indirect effect)
* Calcium cation -| ADCY5/ADCY6
* EDN1/EDN2/EDN3 -> EDNRA
* EDNRA -> GNAQ
* EDNRA -| KCNJ2
* GNAQ -> PLCB3 group (PLCB3, PLCB2, PLCB1, PLCB4)
* PLCB3 group -> D-myo-Inositol 1,4,5-trisphosphate
* D-myo-Inositol 1,4,5-trisphosphate -> ITPR1/ITPR2/ITPR3
* AGTR1 -> Angiotensin II
* AGTR1 -> GNAQ
* Calcium cation -> PDE1B/PDE1C/PDE1A; CALM3 group (CALM3, CALM2, CALML4, CALM1, CALML6, 122420753 [CALM], 122445547 [CALM], 122448285 [CALM], 122448900 [CALM], 122453208 [CALM])
* CALM3 group -> PPP3CA group (PPP3CA, PPP3CC, PPP3CB, PPP3R2, PPP3R1)
* Nitric oxide -> GUCY1A2 group (GUCY1A2, GUCY1A1, GUCY1B1, 122447224 [GUCY1B])
* GUCY1A2 group -> 3',5'-Cyclic GMP
* 3',5'-Cyclic GMP -| PDE3A/PDE3B
* NPPA -> NPR1
* NPR1 -> 3',5'-Cyclic GMP

Genes
* 122433363: angiotensin-converting enzyme-like protein Ace3 [K01283; EC 3.4.15.1]
* 122439786: angiotensin-converting enzyme isoform X1 [K01283; EC 3.4.15.1]
* CTSB (122452915): cathepsin B isoform X1 [K01363; EC 3.4.22.1]
* REN (122451911): renin [K01380; EC 3.4.23.15]
* 122420753: calmodulin-1-like [K02183]
* CALM3 (122420755): calmodulin-3 [K02183]
* CALM2 (122441648): calmodulin-2 [K02183]
* CALML4 (122443081): calmodulin-like protein 4 isoform X1 [K02183]
* CALM1 (122443955): calmodulin-1 isoform X1 [K02183]
* 122445547: calmodulin-1 [K02183]
* 122448285: calmodulin-like [K02183]
* 122448900: calmodulin-2/4-like [K02183]
* CALML6 (122451732): LOW QUALITY PROTEIN: calmodulin-like protein 6 [K02183]
* 122453208: calmodulin-1-like [K02183]
* ADRB1 (122446563): beta-1 adrenergic receptor [K04141]
* ADRB2 (122439736): beta-2 adrenergic receptor [K04142]
* ADRB3 (122432611): beta-3 adrenergic receptor isoform X1 [K04143]
* AGTR1 (122445077): type-1 angiotensin II receptor [K04166]
* EDNRA (122451896): endothelin-1 receptor [K04197]
* PTGER2 (122443032): prostaglandin E2 receptor EP2 subtype [K04259]
* PTGER4 (122454356): prostaglandin E receptor 4 [K04261]
* ADORA1 (122451977): adenosine receptor A1 isoform X1 [K04265]
* PRKACB (122436774): cAMP-dependent protein kinase catalytic subunit beta isoform X1 [K04345; EC 2.7.11.11]
* PRKACA (122440547): cAMP-dependent protein kinase catalytic subunit alpha [K04345; EC 2.7.11.11]
* PPP3CA (122422203): serine/threonine-protein phosphatase 2B catalytic subunit alpha isoform isoform X1 [K04348; EC 3.1.3.16]
* PPP3CC (122431708): serine/threonine-protein phosphatase 2B catalytic subunit gamma isoform isoform X1 [K04348; EC 3.1.3.16]
* PPP3CB (122446399): serine/threonine-protein phosphatase 2B catalytic subunit beta isoform isoform X1 [K04348; EC 3.1.3.16]
* ADCYAP1R1 (122438418): pituitary adenylate cyclase-activating polypeptide type I receptor isoform X1 [K04587]
* GNAI2 (122424468): guanine nucleotide-binding protein G(I) subunit alpha-2 [K04630]
* GNAI3 (122436579): guanine nucleotide-binding protein G(I) subunit alpha-3 [K04630]
* GNAI1 (122438257): guanine nucleotide-binding protein G(I) subunit alpha-1 [K04630]
* 122448612: guanine nucleotide-binding protein G(s) subunit alpha isoforms short isoform X1 [K04632]
* 122448614: neuroendocrine secretory protein 55 [K04632]
* 122454307: uncharacterized protein LOC122454307 [K04632]
* GNAQ (122453031): guanine nucleotide-binding protein G(q) subunit alpha [K04634]
* CACNA1C (122424089): voltage-dependent L-type calcium channel subunit alpha-1C isoform X1 [K04850]
* CACNA1D (122424654): voltage-dependent L-type calcium channel subunit alpha-1D isoform X1 [K04851]
* CACNA1F (122434769): voltage-dependent L-type calcium channel subunit alpha-1F isoform X1 [K04853]
* CACNA1S (122452261): voltage-dependent L-type calcium channel subunit alpha-1S [K04857]
* KCNMA1 (122446347): potassium large conductance calcium-activated channel subfamily M alpha member 1 [K04936]
* ITPR1 (122424343): inositol 1,4,5-trisphosphate receptor type 1 isoform X1 [K04958]
* ITPR2 (122423671): inositol 1,4,5-trisphosphate receptor type 2 isoform X1 [K04959]
* ITPR3 (122430147): inositol 1,4,5-trisphosphate receptor type 3 [K04960]
* KCNJ2 (122429722): inward rectifier potassium channel 2 [K04996]
* CLCA1 (122436742): calcium-activated chloride channel regulator 1 [K05027]
* CLCA2 (122436743): calcium-activated chloride channel regulator 2 [K05028]
* 122436736: calcium-activated chloride channel regulator 1-like [K05030]
* EDN3 (122448690): endothelin-3 [K05227]
* ADCYAP1 (122425591): pituitary adenylate cyclase-activating polypeptide [K05262]
* PLCB3 (122430651): 1-phosphatidylinositol 4,5-bisphosphate phosphodiesterase beta-3 isoform X1 [K05858; EC 3.1.4.11]
* PLCB2 (122443383): 1-phosphatidylinositol 4,5-bisphosphate phosphodiesterase beta-2 isoform X1 [K05858; EC 3.1.4.11]
* PLCB1 (122448380): 1-phosphatidylinositol 4,5-bisphosphate phosphodiesterase beta-1 isoform X1 [K05858; EC 3.1.4.11]
* PLCB4 (122448381): 1-phosphatidylinositol 4,5-bisphosphate phosphodiesterase beta-4 isoform X1 [K05858; EC 3.1.4.11]
* CREB1 (122426833): cyclic AMP-responsive element-binding protein 1 isoform X1 [K05870]
* PPP3R2 (122431959): calcineurin subunit B type 2 [K06268]
* PPP3R1 (122441856): calcineurin subunit B type 1 [K06268]
* ADCY5 (122444643): adenylate cyclase type 5 [K08045; EC 4.6.1.1]
* ADCY6 (122427399): adenylate cyclase type 6 isoform X1 [K08046; EC 4.6.1.1]
* AGT (122446567): angiotensinogen [K09821]
* AQP1 (122438419): aquaporin-1 [K09864]
* GUCY1A2 (122449537): guanylate cyclase soluble subunit alpha-2 [K12318; EC 4.6.1.2]
* GUCY1A1 (122453663): guanylate cyclase soluble subunit alpha-1 [K12318; EC 4.6.1.2]
* 122447224: guanylate cyclase soluble subunit beta-2-like isoform X1 [K12319; EC 4.6.1.2]
* GUCY1B1 (122453650): guanylate cyclase soluble subunit beta-1 isoform X1 [K12319; EC 4.6.1.2]
* NPR1 (122433371): atrial natriuretic peptide receptor 1 [K12323; EC 4.6.1.2]
* NPPA (122452300): natriuretic peptides A [K12334]
* PDE3B (122449488): cGMP-inhibited 3',5'-cyclic phosphodiesterase B isoform X1 [K13296; EC 3.1.4.17]
* PDE1B (122427429): calcium/calmodulin-dependent 3',5'-cyclic nucleotide phosphodiesterase 1B isoform X1 [K13755; EC 3.1.4.17]
* PDE1C (122438414): calcium/calmodulin-dependent 3',5'-cyclic nucleotide phosphodiesterase 1C isoform X1 [K13755; EC 3.1.4.17]
* PDE1A (122453829): calcium/calmodulin-dependent 3',5'-cyclic nucleotide phosphodiesterase 1A isoform X1 [K13755; EC 3.1.4.17]
* ORAI1 (122423849): calcium release-activated calcium channel protein 1 [K16056]
* EDN1 (122429914): endothelin-1 [K16366]
* EDN2 (122437139): endothelin-2 [K16367]
* PDE3A (122423095): cGMP-inhibited 3',5'-cyclic phosphodiesterase A [K19021; EC 3.1.4.17]
* PRKG2 (122428219): cGMP-dependent protein kinase 2 isoform X1 [K19477; EC 2.7.11.12]

Name of this pathway: Renin secretion - Cervus canadensis (wapiti)
KEGG pathway ccad04924
Class: Organismal Systems > Endocrine system

The aspartyl-protease renin is the key regulator of the renin-angiotensin-aldosterone system, which is critically involved in extracellular fluid volume and blood pressure homeostasis of the body. Renin is synthesized, stored in, and released into circulation by the juxtaglomerular (JG) cells of the kidney. Secretion of renin from JG cells at the organ level is controlled by the four main mechanisms: the sympathetic nervous system, the local JG apparatus baroreflex, the macula densa mechanism, and several hormones acting locally within the JG apparatus. Renin secretion at the level of renal JG cells appears to be controlled mainly by classic second messengers, namely cAMP, cGMP, and free cytosolic calcium concentration. While cAMP generally stimulates renin release and the intracellular calcium concentration suppresses the exocytosis of renin, the effects of cGMP in the regulation of the renin system are more complex as it both may stimulate or inhibit renin release.
